Purine biosynthesis in Haemophilus ducreyi 35000HP

Genome GCF_000007945.1 (Gammaproteobacteria); 7 of 20 orthologous groups present.

- PurT, Formate-dependent phosphoribosylglycinamide formyltransferase (COG0027; EC 2.1.2.-): HD_RS02235 (WP_010944539.1, 393 aa)
- PurE, Phosphoribosylcarboxyaminoimidazole (NCAIR) mutase (COG0041; EC 5.4.99.18): HD_RS05795 (WP_010945279.1, 162 aa)
  5-carboxyamino-1-(5-phospho-D-ribosyl)imidazole + H(+) = 5-amino-1-(5-phospho-D-ribosyl)imidazole-4-carboxylate
- PurB, Adenylosuccinate lyase (COG0015; EC 4.3.2.2): HD_RS06735 (WP_010945455.1, 455 aa)
  (1) N(6)-(1,2-dicarboxyethyl)-AMP = fumarate + AMP. (2) (2S)-2-[5-amino-1-(5-phospho-beta-D-ribosyl)imidazole-4-carboxamido]succinate = 5-amino-1-(5-phospho-beta-D-ribosyl)imidazole-4-carboxamide + fumarate
- PurA, Adenylosuccinate synthase (COG0104; EC 6.3.4.4): HD_RS07390 (WP_010945586.1, 432 aa)
  IMP + L-aspartate + GTP = N(6)-(1,2-dicarboxyethyl)-AMP + GDP + phosphate + 2 H(+)
- GuaB, IMP dehydrogenase/GMP reductase (COG0516; EC 1.1.1.205): HD_RS06145 (WP_010945343.1, 487 aa)
  IMP + NAD(+) + H2O = XMP + NADH + H(+)
- GuaA1, GMP synthase, glutamine amidotransferase domain (COG0518; EC 6.3.5.2): HD_RS06150 (WP_010945344.1, 523 aa)
  XMP + L-glutamine + ATP + H2O = GMP + L-glutamate + AMP + diphosphate + 2 H(+)
- GuaA2, GMP synthase, PP-ATPase domain/subunit (COG0519; EC 6.3.5.2): HD_RS06150 (WP_010945344.1, 523 aa)
  XMP + L-glutamine + ATP + H2O = GMP + L-glutamate + AMP + diphosphate + 2 H(+)
Not found in this genome: PurF (COG0034), PurD (COG0151), PurN (COG0299), PurU (COG0788), PurL1 (COG0046), PurL2 (COG0047), PurS (COG1828), PurM (COG0150), PurK (COG0026), PurC (COG0152), PurH (COG0138), PurP (COG1759), PurO (COG3363)
